Isopentenyl diphosphate biosynthesis via DXP pathway in Paracoccus isoporae

Class: Isoprenoid biosynthesis. Proteins placed by automatic annotation (unreviewed entries).

Sub-pathway: isopentenyl diphosphate from 1-deoxy-D-xylulose 5-phosphate
Step 1 of 6: 1-deoxy-D-xylulose-5-phosphate reductoisomerase (EC 1.1.1.267). Genes: dxr (SAMN05421538_105100, A0A1G7BHM2)
  2-C-methyl-D-erythritol 4-phosphate + NADP(+) = 1-deoxy-D-xylulose 5-phosphate + NADPH + H(+) [RHEA:13717]
Step 3 of 6: 4-(cytidine 5'-diphospho)-2-C-methyl-D-erythritol kinase (EC 2.7.1.148). Genes: ispE (SAMN05421538_103126, A0A1G6Z300)
  4-CDP-2-C-methyl-D-erythritol + ATP = 4-CDP-2-C-methyl-D-erythritol 2-phosphate + ADP + H(+) [RHEA:18437]
Step 4 of 6: 2-C-methyl-D-erythritol 2,4-cyclodiphosphate synthase (EC 4.6.1.12); 2-C-methyl-D-erythritol 4-phosphate cytidylyltransferase (EC 2.7.7.60). Genes: ispDF (SAMN05421538_105189, A0A1G7BSD5)
  4-CDP-2-C-methyl-D-erythritol 2-phosphate = 2-C-methyl-D-erythritol 2,4-cyclic diphosphate + CMP [RHEA:23864]
  2-C-methyl-D-erythritol 4-phosphate + CTP + H(+) = 4-CDP-2-C-methyl-D-erythritol + diphosphate [RHEA:13429]
Step 5 of 6: (E)-4-hydroxy-3-methylbut-2-enyl-diphosphate synthase (flavodoxin) (EC 1.17.7.3). Genes: ispG (SAMN05421538_102323, A0A1G6XA24)
  (2E)-4-hydroxy-3-methylbut-2-enyl diphosphate + oxidized [flavodoxin] + H2O + 2 H(+) = 2-C-methyl-D-erythritol 2,4-cyclic diphosphate + reduced [flavodoxin] [RHEA:43604]
Step 6 of 6: 4-hydroxy-3-methylbut-2-enyl diphosphate reductase (EC 1.17.7.4). Genes: ispH (SAMN05421538_104149, A0A1G7AIL5)
  isopentenyl diphosphate + 2 oxidized [2Fe-2S]-[ferredoxin] + H2O = (2E)-4-hydroxy-3-methylbut-2-enyl diphosphate + 2 reduced [2Fe-2S]-[ferredoxin] + 2 H(+) [RHEA:24488]
  dimethylallyl diphosphate + 2 oxidized [2Fe-2S]-[ferredoxin] + H2O = (2E)-4-hydroxy-3-methylbut-2-enyl diphosphate + 2 reduced [2Fe-2S]-[ferredoxin] + 2 H(+) [RHEA:24825]
